One subsystem of EMBL GEMs Pseudohongiella spirulinae KCTC 32221, a genome-scale metabolic model of Pseudohongiella spirulinae KCTC 32221: 48 reactions and 31 genes.
The model file names no subsystems; reactions are grouped by the subsystem or pathway that their identifiers have in BiGG, VMH, KEGG or MetaCyc, so a group may be only a fragment of its pathway.

1. Adenosine transport in via proton symport
   Adenosine [extracellular space] + H+ [extracellular space] -> Adenosine [cytosol] + H+ [cytosol]
   Genes: WP_058020483.1

2. L-arabinose transport via proton symport
   L-Arabinose [extracellular space] + H+ [extracellular space] <-> L-Arabinose [cytosol] + H+ [cytosol]

3. L asparagine reversible transport via proton symport
   L-Asparagine [extracellular space] + H+ [extracellular space] <-> L-Asparagine [cytosol] + H+ [cytosol]

4. L aspartate reversible transport via proton symport
   L-Aspartate [extracellular space] + H+ [extracellular space] <-> L-Aspartate [cytosol] + H+ [cytosol]
   Genes: WP_082628199.1

5. Cobalt (Co+2) transport via diffusion (extracellular to cytoplasm)
   Co2+ [cytosol] <-> Co2+ [extracellular space]
   Genes: WP_058023086.1

6. Copper export via ATPase, EC 3.6.3.4
   ATP [cytosol] + Cu2+ [cytosol] + H2O [cytosol] -> ADP [cytosol] + H+ [cytosol] + Phosphate [cytosol] + Cu2+ [extracellular space]
   Genes: WP_058023001.1

7. Cytidine transport in via proton symport
   Cytidine [extracellular space] + H+ [extracellular space] -> Cytidine [cytosol] + H+ [cytosol]
   Genes: WP_058020483.1

8. D-alanine transport via proton symport
   D-Alanine [extracellular space] + H+ [extracellular space] <-> D-Alanine [cytosol] + H+ [cytosol]
   Genes: WP_058021968.1 or WP_058022597.1 or WP_058022778.1

9. Dihydroxyacetone transport via facilitated diffusion
   Dihydroxyacetone [extracellular space] <-> Dihydroxyacetone [cytosol]

10. Dipeptide transport via ABC system  cgly
   ATP [cytosol] + H2O [cytosol] + Cys-Gly [extracellular space] -> ADP [cytosol] + Cys-Gly [cytosol] + H+ [cytosol] + Phosphate [cytosol]
   Genes: WP_058020756.1 and WP_058020758.1 and WP_058020759.1 and WP_058020761.1

11. D-serine transport via proton symport
   H+ [extracellular space] + D-Serine [extracellular space] <-> H+ [cytosol] + D-Serine [cytosol]
   Genes: WP_058021968.1

12. Folate transport via proton simport
   H+ [extracellular space] + Folate [extracellular space] <-> H+ [cytosol] + Folate [cytosol]

13. D-fructose transport via PEP:Pyr PTS
   Phosphoenolpyruvate [cytosol] + D-Fructose [extracellular space] -> D-Fructose 1-phosphate [cytosol] + Pyruvate [cytosol]
   Genes: WP_058022410.1

14. Glucose 1 phosphate transport via phosphate antiport
   2 Phosphate [cytosol] + D-Glucose 1-phosphate [extracellular space] -> D-Glucose 1-phosphate [cytosol] + 2 Phosphate [extracellular space]

15. D-gluconate transport via proton symport, reversible
   D-Gluconate [extracellular space] + H+ [extracellular space] <-> D-Gluconate [cytosol] + H+ [cytosol]

16. D-glucuronate transport via proton symport, reversible
   D-Glucuronate [extracellular space] + H+ [extracellular space] <-> D-Glucuronate [cytosol] + H+ [cytosol]

17. L glutamate transport via proton symport  reversible
   L-Glutamate [extracellular space] + H+ [extracellular space] <-> L-Glutamate [cytosol] + H+ [cytosol]
   Genes: WP_082628199.1

18. Na+/glutamate symport
   L-Glutamate [extracellular space] + Sodium [extracellular space] -> L-Glutamate [cytosol] + Sodium [cytosol]
   Genes: WP_058023030.1 or WP_082628199.1

19. Glycine betaine transport via ABC system
   ATP [cytosol] + H2O [cytosol] + Glycine betaine [extracellular space] -> ADP [cytosol] + Glycine betaine [cytosol] + H+ [cytosol] + Phosphate [cytosol]

20. Glycine betaine transport via proton symport, reversible
   Glycine betaine [extracellular space] + H+ [extracellular space] <-> Glycine betaine [cytosol] + H+ [cytosol]
   Genes: WP_058020900.1

21. H2CO3TP
   Carbonic acid [extracellular space] <-> Carbonic acid [cytosol]

22. Hexadecanoate transport via proton symport
   H+ [periplasm] + Hexadecanoate (n-C16:0) [periplasm] -> H+ [cytosol] + Hexadecanoate (n-C16:0) [cytosol]
   Genes: WP_082628065.1

23. Ydroxyphenylacetate transport in via proton symporter
   H+ [extracellular space] + 4-Hydroxyphenylacetate [extracellular space] <-> H+ [cytosol] + 4-Hydroxyphenylacetate [cytosol]

24. Inositol transport in via proton symport
   H+ [extracellular space] + Myo-Inositol [extracellular space] <-> H+ [cytosol] + Myo-Inositol [cytosol]

25. Potassium transport via uniport (facilitated diffusion)
   Potassium [extracellular space] -> Potassium [cytosol]
   Genes: WP_058022750.1

26. L lysine transport out via proton antiport reversible
   L-Lysine [cytosol] + H+ [extracellular space] -> H+ [cytosol] + L-Lysine [extracellular space]
   Genes: WP_058020425.1

27. Malate HNa lactate antiporter
   L-Lactate [cytosol] + Sodium [cytosol] + 2 H+ [extracellular space] + L-Malate [extracellular space] -> 2 H+ [cytosol] + L-Malate [cytosol] + L-Lactate [extracellular space] + Sodium [extracellular space]
   Genes: WP_058022887.1

28. Maltose transport via ABC system, EC 3.6.3.19
   ATP [cytosol] + H2O [cytosol] + Maltose [extracellular space] -> ADP [cytosol] + H+ [cytosol] + Maltose [cytosol] + Phosphate [cytosol]

29. MAN6P transport inout via proton symport
   H+ [extracellular space] + D-Mannose 6-phosphate [extracellular space] <-> H+ [cytosol] + D-Mannose 6-phosphate [cytosol]

30. Magnesium transport in/out via permease (no H+)
   Magnesium [extracellular space] -> Magnesium [cytosol]
   Genes: WP_058023086.1

31. Manganese transport in via proton symport
   H+ [extracellular space] + Mn2+ [extracellular space] -> H+ [cytosol] + Mn2+ [cytosol]
   Genes: WP_058021345.1

32. NADH: quinone oxidoreductas, NQR-type
   4 H+ [cytosol] + Sodium [cytosol] + NADH [cytosol] + Ubiquinone-8 [cytosol] -> NAD+ [cytosol] + Ubiquinol-8 [cytosol] + 3 H+ [periplasm] + Sodium [periplasm]
   Genes: WP_058021953.1 and WP_058021954.1 and WP_058021955.1 and WP_058021957.1 and WP_058021959.1 and WP_058021961.1

33. Ammonia ireversible transport (periplasm)
   H+ [periplasm] + Ammonium [periplasm] -> H+ [cytosol] + Ammonium [cytosol]
   Genes: WP_058023063.1

34. Nickel transport via ABC system, EC 3.6.3.24
   ATP [cytosol] + H2O [cytosol] + Nickel [extracellular space] -> ADP [cytosol] + H+ [cytosol] + Nickel [cytosol] + Phosphate [cytosol]

35. O-antigen unit (O5) translocase
   H+ [periplasm] + Undecaprenyl diphosphate galactose-rhamnose-mannose-abequose-acetyl [cytosol] -> H+ [cytosol] + Undecaprenyl diphosphate galactose-rhamnose-mannose-abequose-acetyl [periplasm]

36. O-antigen unit (O5) translocase
   Undecaprenyl diphosphate galactose-rhamnose-mannose-abequose-acetyl [periplasm] -> Undecaprenyl diphosphate galactose-rhamnose-mannose-abequose-acetyl [extracellular space]

37. Octadecanoate transport via proton symport
   H+ [periplasm] + Octadecanoate (n-C18:0) [periplasm] -> H+ [cytosol] + Octadecanoate (n-C18:0) [cytosol]
   Genes: WP_058021606.1

38. Octadecenoate transport via proton symport
   H+ [periplasm] + Octadecenoate (n-C18:1) [periplasm] -> H+ [cytosol] + Octadecenoate (n-C18:1) [cytosol]
   Genes: WP_058021606.1

39. PACt2r
   H+ [extracellular space] + Phenylacetic acid [extracellular space] <-> H+ [cytosol] + Phenylacetic acid [cytosol]

40. Phosphate transport in/out via three Na+ symporter
   3 Sodium [extracellular space] + Phosphate [extracellular space] -> 3 Sodium [cytosol] + Phosphate [cytosol]
   Genes: WP_058021089.1

41. SKMt2
   H+ [extracellular space] + Shikimate [extracellular space] <-> H+ [cytosol] + Shikimate [cytosol]
   Genes: WP_058022880.1

42. Sulfate transport in via proton symport
   H+ [extracellular space] + Sulfate [extracellular space] -> H+ [cytosol] + Sulfate [cytosol]
   Genes: WP_058022433.1 or WP_058023119.1

43. Sulfur diffusion
   Sulfur [extracellular space] <-> Sulfur [cytosol]
   Genes: none (spontaneous)

44. Sulfate transport via ABC system, EC 3.6.3.25
   ATP [cytosol] + H2O [cytosol] + Sulfate [extracellular space] -> ADP [cytosol] + H+ [cytosol] + Phosphate [cytosol] + Sulfate [cytosol]
   Genes: WP_058022433.1

45. Thymidine transport in via proton symport
   H+ [extracellular space] + Thymidine [extracellular space] -> H+ [cytosol] + Thymidine [cytosol]
   Genes: WP_058020483.1

46. Thymine transport inout via proton symport
   H+ [extracellular space] + Thymine [extracellular space] <-> H+ [cytosol] + Thymine [cytosol]

47. Thiosulfate transport via ABC system, EC 3.6.3.25
   ATP [cytosol] + H2O [cytosol] + Thiosulfate [extracellular space] -> ADP [cytosol] + H+ [cytosol] + Phosphate [cytosol] + Thiosulfate [cytosol]
   Genes: WP_058022433.1

48. Urate permease
   H+ [extracellular space] + Urate [extracellular space] <-> H+ [cytosol] + Urate [cytosol]

Genes: WP_058020483.1, WP_082628199.1, WP_058023086.1, WP_058023001.1, WP_058021968.1, WP_058022597.1, WP_058022778.1, WP_058020756.1, WP_058020758.1, WP_058020759.1, WP_058020761.1, WP_058022410.1, WP_058023030.1, WP_058020900.1, WP_082628065.1, WP_058022750.1, WP_058020425.1, WP_058022887.1, WP_058021345.1, WP_058021953.1, WP_058021954.1, WP_058021955.1, WP_058021957.1, WP_058021959.1, WP_058021961.1, WP_058023063.1, WP_058021606.1, WP_058021089.1, WP_058022880.1, WP_058022433.1, WP_058023119.1

Subsystem: Transport